One subsystem of EMBL GEMs Mycobacterium fortuitum CT6, a genome-scale metabolic model of Mycobacterium fortuitum CT6: 4 reactions and 4 genes.
The model file names no subsystems; reactions are grouped by the subsystem or pathway that their identifiers have in BiGG, VMH, KEGG or MetaCyc, so a group may be only a fragment of its pathway.

- Reduced FMN + O2 + Taurine -> Aminoacetaldehyde + FMN + H+ + H2O + Sulfite in the cytosol. FMNH2 dependent monooxygenase, encoded by WP_054602036.1.
- Aminoacetaldehyde + H2O + NAD+ -> Glycine + 2 H+ + NADH in the cytosol. Aminoacetaldehyde oxidation, encoded by adh [WP_038566214_1].
- H2O + Bimane conjugated mycothiol (mtb) -> 1D-myo-inositol 2-deoxy-D-glucopyranoside + Acetyl-cystine-bimane in the cytosol. MSHAMID, encoded by mca [WP_003884279_1].
- Acetyl-CoA + Cys-1D-myo-inositol 2-deoxy-D-glucopyranoside -> CoA + Mycothiol (reduced) in the cytosol. Mycothiol synthase, encoded by WP_054601234.1.

Genes: adh, WP_054602036.1, mca, WP_054601234.1

Subsystem: Sulfur metabolism